CMP-3-deoxy-D-manno-octulosonate biosynthesis in Aquibium carbonis

Class: Nucleotide-sugar biosynthesis. Proteins placed by automatic annotation (unreviewed entries).

Sub-pathway: CMP-3-deoxy-D-manno-octulosonate from 3-deoxy-D-manno-octulosonate and CTP
Step 1 of 1: 3-deoxy-manno-octulosonate cytidylyltransferase (EC 2.7.7.38). Genes: kdsB (EJC49_09020, A0A429YZD4)
  3-deoxy-alpha-D-manno-oct-2-ulosonate + CTP = CMP-3-deoxy-beta-D-manno-octulosonate + diphosphate [RHEA:23448]
